KBase model GCF_000328685.1: Transport
Organism: Natronococcus occultus SP4
43 reactions and 43 genes.
The model file names no subsystems; reactions are grouped by the subsystem or pathway that their identifiers have in BiGG, VMH, KEGG or MetaCyc, so a group may be only a fragment of its pathway.

- H2O [cytosol] + ATP [cytosol] + Pb [cytosol] -> ADP [cytosol] + Phosphate [cytosol] + H+ [cytosol] + Pb [extracellular space]. Lead (Pb+2) ABC transporter, encoded by NATOC_RS09525 and NATOC_RS13705 and NATOC_RS06180 and NATOC_RS13765 and NATOC_RS17640 and NATOC_RS01450 and NATOC_RS20070 and NATOC_RS18995.
- H2O [cytosol] + ATP [cytosol] + L-alanylglycine [extracellular space] -> ADP [cytosol] + Phosphate [cytosol] + H+ [cytosol] + L-alanylglycine [cytosol]. oligopeptide-transporting ATPase (EC 3.6.3.23, 3.A.1.5.-), encoded by (NATOC_RS19145 and NATOC_RS02685 and NATOC_RS02720 and NATOC_RS16805) or NATOC_RS02675 or (NATOC_RS02715 and NATOC_RS17830 and NATOC_RS19140 and NATOC_RS02680 and NATOC_RS16800) or NATOC_RS17815 or (NATOC_RS05060 and NATOC_RS16785).
- H2O [cytosol] + ATP [cytosol] + ala-L-Thr-L [extracellular space] -> ADP [cytosol] + Phosphate [cytosol] + H+ [cytosol] + ala-L-Thr-L [cytosol]. Dipeptide transport via ABC system (ala-thr) (EC 3.A.1.5.-), encoded by (NATOC_RS19145 and NATOC_RS02685 and NATOC_RS02720 and NATOC_RS16805) or NATOC_RS02675 or (NATOC_RS02715 and NATOC_RS17830 and NATOC_RS19140 and NATOC_RS02680 and NATOC_RS16800) or NATOC_RS17815 or (NATOC_RS05060 and NATOC_RS16785).
- PPi [cytosol] + H+ [cytosol] -> PPi [extracellular space] + H+ [extracellular space]. phosphate ABC transporter permease protein, encoded by NATOC_RS00270 and NATOC_RS00165 and NATOC_RS00285.
- H2O [cytosol] + ATP [cytosol] + ala-L-glu-L [extracellular space] -> ADP [cytosol] + Phosphate [cytosol] + H+ [cytosol] + ala-L-glu-L [cytosol]. Dipeptide transport via ABC system (ala-glu) (EC 3.A.1.5.-), encoded by (NATOC_RS02685 and NATOC_RS02720 and NATOC_RS19145 and NATOC_RS16805) or NATOC_RS02675 or (NATOC_RS02715 and NATOC_RS17830 and NATOC_RS19140 and NATOC_RS02680 and NATOC_RS16800) or NATOC_RS17815 or (NATOC_RS05060 and NATOC_RS16785).
- H2O [cytosol] + ATP [cytosol] + Cys-Gly [extracellular space] -> ADP [cytosol] + Phosphate [cytosol] + H+ [cytosol] + Cys-Gly [cytosol]. oligopeptide-transporting ATPase (EC 3.6.3.23, 3.A.1.5.-), encoded by (NATOC_RS02685 and NATOC_RS19145 and NATOC_RS02720 and NATOC_RS16805) or NATOC_RS02675 or (NATOC_RS02715 and NATOC_RS17830 and NATOC_RS19140 and NATOC_RS02680 and NATOC_RS16800) or NATOC_RS17815 or (NATOC_RS05060 and NATOC_RS16785).
- NH3 [extracellular space] <-> NH3 [cytosol]. Ammonia transport via diffusion, encoded by NATOC_RS19040.
- H2O [cytosol] + ATP [cytosol] + hexanesulfonate [extracellular space] -> ADP [cytosol] + Phosphate [cytosol] + H+ [cytosol] + hexanesulfonate [cytosol]. hexanesulfonate transport via ABC system, encoded by NATOC_RS00825.
- H2O [cytosol] + ATP [cytosol] + Gly-Met [extracellular space] -> ADP [cytosol] + Phosphate [cytosol] + H+ [cytosol] + Gly-Met [cytosol]. oligopeptide-transporting ATPase (EC 3.6.3.23, 3.A.1.5.-), encoded by (NATOC_RS02685 and NATOC_RS02720 and NATOC_RS19145 and NATOC_RS16805) or NATOC_RS02675 or (NATOC_RS17830 and NATOC_RS02715 and NATOC_RS19140 and NATOC_RS02680 and NATOC_RS16800) or NATOC_RS17815 or (NATOC_RS05060 and NATOC_RS16785).
- 0.5 O2 [cytosol] + 2.5 H+ [cytosol] + Ubiquinol-8 [cytosol] -> H2O [cytosol] + 2.5 H+ [extracellular space] + Ubiquinone-8 [cytosol]. cytochrome oxidase bo3 (ubiquinol-8: 2.5 protons), encoded by sdhC [NATOC_RS05560].
- H2O [cytosol] + ATP [cytosol] + ala-L-asp-L [extracellular space] -> ADP [cytosol] + Phosphate [cytosol] + H+ [cytosol] + ala-L-asp-L [cytosol]. oligopeptide-transporting ATPase (EC 3.6.3.23, 3.A.1.5.-), encoded by (NATOC_RS19145 and NATOC_RS02685 and NATOC_RS02720 and NATOC_RS16805) or NATOC_RS02675 or (NATOC_RS17830 and NATOC_RS02715 and NATOC_RS19140 and NATOC_RS02680 and NATOC_RS16800) or NATOC_RS17815 or (NATOC_RS05060 and NATOC_RS16785).
- H2O [cytosol] + ATP [cytosol] + Gly-Phe [extracellular space] -> ADP [cytosol] + Phosphate [cytosol] + H+ [cytosol] + Gly-Phe [cytosol]. Gly-Phe ABC transporters (EC 3.A.1.5.-), encoded by (NATOC_RS02685 and NATOC_RS02720 and NATOC_RS19145 and NATOC_RS16805) or NATOC_RS02675 or (NATOC_RS02715 and NATOC_RS17830 and NATOC_RS19140 and NATOC_RS02680 and NATOC_RS16800) or NATOC_RS17815 or (NATOC_RS05060 and NATOC_RS16785).
- H2O [cytosol] + ATP [cytosol] + Gly-Cys [extracellular space] -> ADP [cytosol] + Phosphate [cytosol] + H+ [cytosol] + Gly-Cys [cytosol]. Gly-Cys ABC transporters (EC 3.A.1.5.-), encoded by (NATOC_RS02685 and NATOC_RS02720 and NATOC_RS19145 and NATOC_RS16805) or NATOC_RS02675 or (NATOC_RS02715 and NATOC_RS17830 and NATOC_RS19140 and NATOC_RS02680 and NATOC_RS16800) or NATOC_RS17815 or (NATOC_RS05060 and NATOC_RS16785).
- H2O [cytosol] + ATP [cytosol] + Gly-Gln [extracellular space] -> ADP [cytosol] + Phosphate [cytosol] + H+ [cytosol] + Gly-Gln [cytosol]. oligopeptide-transporting ATPase (EC 3.6.3.23, 3.A.1.5.-), encoded by (NATOC_RS02685 and NATOC_RS02720 and NATOC_RS19145 and NATOC_RS16805) or NATOC_RS02675 or (NATOC_RS02715 and NATOC_RS17830 and NATOC_RS19140 and NATOC_RS02680 and NATOC_RS16800) or NATOC_RS17815 or (NATOC_RS05060 and NATOC_RS16785).
- H2O [cytosol] + ATP [cytosol] + Vitamin B12r [extracellular space] -> ADP [cytosol] + Phosphate [cytosol] + H+ [cytosol] + Vitamin B12r [cytosol]. ATP phosphohydrolase (vitamin B12-importing) (EC 3.6.3.33), encoded by NATOC_RS08205 and btuC [NATOC_RS08200].
- H2O [cytosol] + ATP [cytosol] + Mg [extracellular space] -> ADP [cytosol] + Phosphate [cytosol] + H+ [cytosol] + Mg [cytosol]. Mg2+-importing ATPase (EC 3.6.3.2, 7.2.2.m), no gene assigned.
- Phosphate [cytosol] + H+ [cytosol] -> Phosphate [extracellular space] + H+ [extracellular space]. Inorganic phosphate transporter (EC 2.A.20.-.-), encoded by NATOC_RS00270 and NATOC_RS00165 and NATOC_RS00285.
- H2O [cytosol] + ATP [cytosol] + Gly-Tyr [extracellular space] -> ADP [cytosol] + Phosphate [cytosol] + H+ [cytosol] + Gly-Tyr [cytosol]. Gly-Try ABC transporters (EC 3.A.1.5.-), encoded by (NATOC_RS02685 and NATOC_RS02720 and NATOC_RS19145 and NATOC_RS16805) or NATOC_RS02675 or (NATOC_RS02715 and NATOC_RS17830 and NATOC_RS19140 and NATOC_RS02680 and NATOC_RS16800) or NATOC_RS17815 or (NATOC_RS05060 and NATOC_RS16785).
- H+ [cytosol] + Na+ [extracellular space] <-> H+ [extracellular space] + Na+ [cytosol]. Proton sodium antiport, encoded by (NATOC_RS06420 and NATOC_RS06320 and NATOC_RS16300) or (NATOC_RS06420 and NATOC_RS06320 and NATOC_RS16300).
- H2O [cytosol] + ATP [cytosol] + Ala-Leu [extracellular space] -> ADP [cytosol] + Phosphate [cytosol] + H+ [cytosol] + Ala-Leu [cytosol]. oligopeptide-transporting ATPase (EC 3.6.3.23, 3.A.1.5.-), encoded by (NATOC_RS02685 and NATOC_RS02720 and NATOC_RS19145 and NATOC_RS16805) or NATOC_RS02675 or (NATOC_RS17830 and NATOC_RS02715 and NATOC_RS19140 and NATOC_RS02680 and NATOC_RS16800) or NATOC_RS17815 or (NATOC_RS05060 and NATOC_RS16785).
- H2O [cytosol] + ATP [cytosol] + L-Cysteate [extracellular space] -> ADP [cytosol] + Phosphate [cytosol] + H+ [cytosol] + L-Cysteate [cytosol]. cysteate transport via ABC system, encoded by NATOC_RS00825.
- H2O [cytosol] + ATP [cytosol] + gly-asp-L [extracellular space] -> ADP [cytosol] + Phosphate [cytosol] + H+ [cytosol] + gly-asp-L [cytosol]. oligopeptide-transporting ATPase (EC 3.6.3.23), encoded by (NATOC_RS19145 and NATOC_RS02685 and NATOC_RS02720 and NATOC_RS16805) or NATOC_RS02675 or (NATOC_RS02715 and NATOC_RS17830 and NATOC_RS19140 and NATOC_RS02680 and NATOC_RS16800) or NATOC_RS17815 or (NATOC_RS05060 and NATOC_RS16785).
- H+ [extracellular space] + Nitrate [extracellular space] <-> H+ [cytosol] + Nitrate [cytosol]. nitrate transport in via proton symport, encoded by NATOC_RS13990 and NATOC_RS17230 and NATOC_RS18015.
- H2O [cytosol] + ATP [cytosol] + MOPS [extracellular space] -> ADP [cytosol] + Phosphate [cytosol] + H+ [cytosol] + MOPS [cytosol]. MOPS transport via ABC system, encoded by NATOC_RS00825.
- H+ [extracellular space] + HYXN [extracellular space] <-> H+ [cytosol] + HYXN [cytosol]. Hypoxanthine ion-coupled transport, encoded by NATOC_RS06340.
- H2O [cytosol] + ATP [cytosol] + gly-pro-L [extracellular space] -> ADP [cytosol] + Phosphate [cytosol] + H+ [cytosol] + gly-pro-L [cytosol]. Dipeptide transport via ABC system (gly-pro-L) (EC 3.A.1.5.-), encoded by (NATOC_RS19145 and NATOC_RS02685 and NATOC_RS02720 and NATOC_RS16805) or NATOC_RS02675 or (NATOC_RS02715 and NATOC_RS17830 and NATOC_RS19140 and NATOC_RS02680 and NATOC_RS16800) or NATOC_RS17815 or (NATOC_RS05060 and NATOC_RS16785).
- 0.5 O2 [cytosol] + 6 H+ [cytosol] + 2 Cytochrome c2+ [cytosol] <-> H2O [cytosol] + 4 H+ [extracellular space] + 2 Cytochrome c3+ [cytosol]. cytochrome-c oxidase (H+/e- = 2) (EC 1.9.3.1), encoded by NATOC_RS09610 and NATOC_RS16505.
- H2O [cytosol] + ATP [cytosol] + Gly-Leu [extracellular space] -> ADP [cytosol] + Phosphate [cytosol] + H+ [cytosol] + Gly-Leu [cytosol]. Gly-Leu ABC transporters (EC 3.A.1.5.-), encoded by (NATOC_RS02685 and NATOC_RS02720 and NATOC_RS19145 and NATOC_RS16805) or NATOC_RS02675 or (NATOC_RS17830 and NATOC_RS02715 and NATOC_RS19140 and NATOC_RS02680 and NATOC_RS16800) or NATOC_RS17815 or (NATOC_RS05060 and NATOC_RS16785).
- H2O [cytosol] + ATP [cytosol] + BIOT [extracellular space] -> ADP [cytosol] + Phosphate [cytosol] + H+ [cytosol] + BIOT [cytosol]. Biotin ABC transporter, encoded by NATOC_RS13005.
- O2 [extracellular space] <-> O2 [cytosol]. O2 transport via diffusion, no gene assigned.
- H2O [cytosol] + ATP [cytosol] + Vitamin B12 [extracellular space] -> ADP [cytosol] + Phosphate [cytosol] + H+ [cytosol] + Vitamin B12 [cytosol]. Vitamin ABC transport, encoded by NATOC_RS08205 and btuC [NATOC_RS08200].
- H+ [extracellular space] + Choline [extracellular space] <-> H+ [cytosol] + Choline [cytosol]. choline transport via proton symport, encoded by NATOC_RS15790 and NATOC_RS12565 and NATOC_RS06810 and NATOC_RS14890.
- H2O [cytosol] + ATP [cytosol] + gly-glu-L [extracellular space] -> ADP [cytosol] + Phosphate [cytosol] + H+ [cytosol] + gly-glu-L [cytosol]. Dipeptide transport via ABC system (gly-glu), encoded by (NATOC_RS02685 and NATOC_RS02720 and NATOC_RS19145 and NATOC_RS16805) or NATOC_RS02675 or (NATOC_RS02715 and NATOC_RS17830 and NATOC_RS19140 and NATOC_RS02680 and NATOC_RS16800) or NATOC_RS17815 or (NATOC_RS05060 and NATOC_RS16785).
- H2O [cytosol] + ATP [cytosol] + Ala-Gln [extracellular space] -> ADP [cytosol] + Phosphate [cytosol] + H+ [cytosol] + Ala-Gln [cytosol]. oligopeptide-transporting ATPase (EC 3.6.3.23, 3.A.1.5.-), encoded by (NATOC_RS19145 and NATOC_RS02685 and NATOC_RS02720 and NATOC_RS16805) or NATOC_RS02675 or (NATOC_RS17830 and NATOC_RS02715 and NATOC_RS19140 and NATOC_RS02680 and NATOC_RS16800) or NATOC_RS17815 or (NATOC_RS05060 and NATOC_RS16785).
- H2O [cytosol] + ATP [cytosol] + met-L-ala-L [extracellular space] -> ADP [cytosol] + Phosphate [cytosol] + H+ [cytosol] + met-L-ala-L [cytosol]. Dipeptide transport via ABC system (met-ala) (EC 3.A.1.5.-), encoded by (NATOC_RS02685 and NATOC_RS19145 and NATOC_RS02720 and NATOC_RS16805) or NATOC_RS02675 or (NATOC_RS02715 and NATOC_RS17830 and NATOC_RS19140 and NATOC_RS02680 and NATOC_RS16800) or NATOC_RS17815 or (NATOC_RS05060 and NATOC_RS16785).
- H2O [cytosol] + ATP [cytosol] + gly-asn-L [extracellular space] -> ADP [cytosol] + Phosphate [cytosol] + H+ [cytosol] + gly-asn-L [cytosol]. Dipeptide transport via ABC system (gly-asn) (EC 3.A.1.5.-), encoded by (NATOC_RS02685 and NATOC_RS19145 and NATOC_RS02720 and NATOC_RS16805) or NATOC_RS02675 or (NATOC_RS02715 and NATOC_RS17830 and NATOC_RS19140 and NATOC_RS02680 and NATOC_RS16800) or NATOC_RS17815 or (NATOC_RS05060 and NATOC_RS16785).
- H2O [cytosol] + ATP [cytosol] + Ala-His [extracellular space] -> ADP [cytosol] + Phosphate [cytosol] + H+ [cytosol] + Ala-His [cytosol]. oligopeptide-transporting ATPase (EC 3.6.3.23, 3.A.1.5.-), encoded by (NATOC_RS02685 and NATOC_RS02720 and NATOC_RS19145 and NATOC_RS16805) or NATOC_RS02675 or (NATOC_RS02715 and NATOC_RS17830 and NATOC_RS19140 and NATOC_RS02680 and NATOC_RS16800) or NATOC_RS17815 or (NATOC_RS05060 and NATOC_RS16785).
- CO2 [extracellular space] <-> CO2 [cytosol]. CO2 transporter via diffusion, no gene assigned.
- Sulfate [extracellular space] + H+ [extracellular space] -> Sulfate [cytosol] + H+ [cytosol]. sulfate transport in via proton symport (EC 2.A.53.-.-), no gene assigned.
- Co2+ [extracellular space] -> Co2+ [cytosol]. cobalt transport in/out via permease (no H+), no gene assigned.
- Cl- [extracellular space] -> Cl- [cytosol]. chlorideion transport out via diffusion, no gene assigned.
- H2O [cytosol] + ATP [cytosol] + Cu2+ [extracellular space] -> ADP [cytosol] + Phosphate [cytosol] + Cu2+ [cytosol] + H+ [cytosol]. Copper transport via ABC system, encoded by NATOC_RS09525 and NATOC_RS13705 and NATOC_RS06180 and NATOC_RS13765 and NATOC_RS17640 and NATOC_RS01450 and NATOC_RS20070 and NATOC_RS18995.
- H2O [cytosol] + ATP [cytosol] + Cu2+ [cytosol] -> ADP [cytosol] + Phosphate [cytosol] + Cu2+ [extracellular space] + H+ [cytosol]. Copper-transporting ATPase (EC 3.6.3.-, 3.6.3.4, 3.A.3.-.-), encoded by NATOC_RS09525 and NATOC_RS13705 and NATOC_RS06180 and NATOC_RS13765 and NATOC_RS17640 and NATOC_RS01450 and NATOC_RS20070 and NATOC_RS18995.

Genes: NATOC_RS09525, NATOC_RS13705, NATOC_RS06180, NATOC_RS13765, NATOC_RS17640, NATOC_RS01450, NATOC_RS20070, NATOC_RS18995, NATOC_RS19145, NATOC_RS02685, NATOC_RS02720, NATOC_RS16805, NATOC_RS02675, NATOC_RS02715, NATOC_RS17830, NATOC_RS19140, NATOC_RS02680, NATOC_RS16800, NATOC_RS17815, NATOC_RS05060, NATOC_RS16785, NATOC_RS00270, NATOC_RS00165, NATOC_RS00285, NATOC_RS19040, NATOC_RS00825, sdhC, NATOC_RS08205, btuC, NATOC_RS06420, NATOC_RS06320, NATOC_RS16300, NATOC_RS13990, NATOC_RS17230, NATOC_RS18015, NATOC_RS06340, NATOC_RS09610, NATOC_RS16505, NATOC_RS13005, NATOC_RS15790, NATOC_RS12565, NATOC_RS06810, NATOC_RS14890